L-lysine biosynthesis via AAA pathway in Adhaeribacter rhizoryzae

Class: Amino-acid biosynthesis. Proteins placed by automatic annotation (unreviewed entries).

Sub-pathway: L-lysine from L-alpha-aminoadipate (fungal route)
Step 3 of 3: saccharopine dehydrogenase (NAD(+), L-lysine-forming) (EC 1.5.1.7). Genes: F0145_12345 (A0A5M6DDS1)
  L-saccharopine + NAD(+) + H2O = L-lysine + 2-oxoglutarate + NADH + H(+) [RHEA:12440]
